Organism: Oryza brachyantha
Source: MapMan bin assignment (PLAZA 5.0)

De novo (3):
LOC102718279, OB06G12280, OB06G30820

Salvage (1):
- OB03G11140

MapMan bin: Carbohydrate metabolism > nucleotide sugar biosynthesis > GDP-L-fucose biosynthesis
Identifier: 3.13.2
Parent bin: Carbohydrate metabolism > nucleotide sugar biosynthesis
Child terms with annotated genes: Carbohydrate metabolism > nucleotide sugar biosynthesis > GDP-L-fucose biosynthesis > de novo biosynthesis (3); Carbohydrate metabolism > nucleotide sugar biosynthesis > GDP-L-fucose biosynthesis > salvage biosynthesis (1)
